Organism: Oryza sativa Japonica Group
Source: MapMan bin assignment (MapMan store resource 541)

Genes assigned to this bin (1):
- LOC4329627 (exosome complex component RRP45A)

MapMan bin: RNA processing > RNA homeostasis > Exosome complex > EXO9 core complex > component RRP45
Identifier: 16.4.2.1.5
Parent bin: RNA processing > RNA homeostasis > Exosome complex > EXO9 core complex
